Biological oxidations

Organism: Plasmodium falciparum
Source: Reactome R-PFA-211859; GO: xenobiotic metabolic process (GO:0006805)

Inferred computationally, by protein orthology, from the curated human pathway; names of forms and residue numbers follow that pathway's proteins.

Part of: Metabolism
Child pathways:
- Phase I - Functionalization of compounds
- Phase II - Conjugation of compounds

Genes (sub-pathways included) (6): GST, PF3D7_0512200, PF3D7_0627800, PF3D7_0922200, PF3D7_1303100, PF3D7_1407500